A KEGG organism pathway
Organism: Halocatena salina (Prokaryotes > Archaea > Methanobacteriota > Halocatena)
Projected from a reference pathway through KEGG orthologs, so not all of it need apply to this organism.

Genes
* MW046_07125: sulfurtransferase [K01011; EC 2.8.1.1, 2.8.1.2]
* MW046_11625: sulfurtransferase [K01011; EC 2.8.1.1, 2.8.1.2]
* MW046_11630: sulfurtransferase [K01011; EC 2.8.1.1, 2.8.1.2]
* MW046_05020: molybdopterin synthase [K03635; EC 2.8.1.12]
* moaC (MW046_00385): cyclic pyranopterin monophosphate synthase MoaC [K03637; EC 4.6.1.17]
* MW046_02870: molybdopterin-binding protein [K03638; EC 2.7.7.75]
* MW046_16920: molybdopterin-binding protein [K03638; EC 2.7.7.75]
* moaA (MW046_02140): GTP 3',8-cyclase MoaA [K03639; EC 4.1.99.22]

The pathway described above: Sulfur relay system - Halocatena salina
KEGG pathway haad04122
Class: Genetic Information Processing > Folding, sorting and degradation

Ubiquitin and ubiquitin-like proteins (Ubls) are signalling messengers that control many cellular functions, such as cell proliferation, apoptosis, and DNA repair. It is suggested that Ub-protein modification evolved from prokaryotic sulfurtransfer systems. Molybdenum cofactor (Moco) and thiamin are sulfur-containing cofactors whose biosynthesis includes a key sulfur transfer step that uses unique sulfur carrier proteins, MoaD and ThiS. Ubiquitin, MoaD, and ThiS are all structurally related proteins whose C-termini are activated through adenylation by homologous E1-like enzymes. s2T biosynthesis may share similar chemistry with Moco and thiamin synthesis. In Saccharomyces cerevisiae, Urm1 and Uba4 function as part of a ubl protein conjugation system, though they have sequence homology to bacterial sulfur-transfer enzymes and the ability to function in sulfur transfer.
